Organism: Takifugu bimaculatus. Proteins placed by automatic annotation (unreviewed entries).

Sub-pathway: acetoacetate from (S)-3-hydroxy-3-methylglutaryl-CoA
Step 1 of 1: hydroxymethylglutaryl-CoA lyase (EC 4.1.3.4). Genes: fugu_016719 (A0A4Z2BVL6), fugu_013110 (A0A4Z2C7A8)
  (3S)-3-hydroxy-3-methylglutaryl-CoA = acetoacetate + acetyl-CoA [RHEA:24404]

Pathway: (S)-3-hydroxy-3-methylglutaryl-CoA degradation (metabolic intermediate metabolism) in Takifugu bimaculatus.
